Organism: Panicum virgatum
Source: PlantRegMap
Method: promoter motif matches that lie in conserved elements or pass the FunTFBS conservation filter

Targets with a functional binding site (FunTFBS) (15):
Pavir.1KG049300, Pavir.1KG121800, Pavir.1KG122000, Pavir.2NG148500, Pavir.2NG209200, Pavir.3KG524500, Pavir.3NG258200, Pavir.5KG448800, Pavir.5NG272800, Pavir.5NG447900, Pavir.7KG283500, Pavir.8KG339300, Pavir.9KG086500, Pavir.9NG650500, Pavir.J403000

Targets with a motif in a conserved element (84):
Pavir.1KG234100, Pavir.1KG486600, Pavir.1NG105700, Pavir.1NG245300, Pavir.1NG345600, Pavir.1NG398400, Pavir.1NG466200, Pavir.1NG511900, Pavir.2KG001200, Pavir.2KG391300, Pavir.2KG391400, Pavir.2KG418400, Pavir.2NG089400, Pavir.2NG375100, Pavir.2NG460100, Pavir.2NG519200, Pavir.3KG049600, Pavir.3KG077600, Pavir.3KG077700, Pavir.3KG293500, Pavir.3KG385900, Pavir.3KG523400, Pavir.3KG548900, Pavir.4KG063800, Pavir.4KG210300,
Pavir.4KG285700, Pavir.4KG389700, Pavir.4KG396600, Pavir.4NG200300, Pavir.4NG297700, Pavir.4NG331900, Pavir.5KG400000, Pavir.5KG413700, Pavir.5KG650700, Pavir.5NG254300, Pavir.5NG261600, Pavir.5NG320800, Pavir.5NG402600, Pavir.5NG476000, Pavir.5NG524900, Pavir.5NG525000, Pavir.5NG616800, Pavir.6KG106700, Pavir.6KG131300, Pavir.6KG150800, Pavir.6NG057800, Pavir.6NG214800, Pavir.7KG154200, Pavir.7KG154700, Pavir.7KG204400,
Pavir.7KG262500, Pavir.7KG380600, Pavir.7KG410500, Pavir.7KG433800, Pavir.7NG014500, Pavir.7NG180100, Pavir.7NG383900, Pavir.7NG426300, Pavir.9KG426200, Pavir.9KG562400, Pavir.9KG630200, Pavir.9NG000700, Pavir.9NG097300, Pavir.9NG126800, Pavir.9NG140000, Pavir.9NG297700, Pavir.9NG351500, Pavir.9NG432800, Pavir.9NG542200, Pavir.9NG544000, Pavir.9NG551200, Pavir.9NG602000, Pavir.9NG604600, Pavir.9NG675700, Pavir.9NG744200,
Pavir.J007900, Pavir.J286200, Pavir.J371200, Pavir.J373300, Pavir.J449000, Pavir.J550300, Pavir.J555300, Pavir.J593600, Pavir.J624600

Regulon: Pavir.7NG082800 targets
